Isopentenyl diphosphate biosynthesis via mevalonate pathway in Methanoculleus marisnigri JR1

Class: Isoprenoid biosynthesis. Proteins placed by automatic annotation (unreviewed entries).

Sub-pathway: isopentenyl diphosphate from (R)-mevalonate
Step 1 of 3: mevalonate kinase (EC 2.7.1.36). Genes: mvk (Memar_1812, A3CWI8)
  (R)-mevalonate + ATP = (R)-5-phosphomevalonate + ADP + H(+) [RHEA:17065]
